Organism: Echinochloa crus-galli

Inferred computationally, by protein orthology, from the curated rice pathway; names of forms and residue numbers follow that pathway's proteins.

Steps in order, forming a cycle whose starting point here is arbitrary:

Step 1. oxaloacetate + acetyl-CoA + H2O => citrate + CoA-SH
OA + Ac-CoA + H2O -> CIT + CoA-SH
Location: mitochondrial matrix
Enzyme or catalyst: Homologues of citrate synthase (LOC_OS02G10070.1), obsolete citrate (Si)-synthase activity (EC 2.3.3.1)
Where:
  OA = oxaloacetate(2-)
  Ac-CoA = acetyl-CoA(4-)
  CIT = citrate(3-)
  CoA-SH = coenzyme A(4-)
  Homologues of citrate synthase (LOC_OS02G10070.1) = any of scaffold258.47, scaffold6.139, scaffold1.635
Follows, from another pathway: pyruvate + CoA-SH + NAD+ => acetyl-CoA + CO2 + NADH + H+
Next: step 2

Step 2. citrate <=> isocitrate
CIT -> ISCIT
Location: mitochondrial matrix
Enzyme or catalyst: ACO, aconitate hydratase activity (EC 4.2.1.3)
Where:
  ISCIT = D-threo-isocitrate(3-)
  ACO = any of Homologues of aconitate hydratase 1 (LOC_OS08G09200.1), Homologues of aconitate hydratase 2 (LOC_OS03G04410.1)
  Homologues of aconitate hydratase 1 (LOC_OS08G09200.1) = any of scaffold129.58, scaffold4.484, scaffold2.1460
  Homologues of aconitate hydratase 2 (LOC_OS03G04410.1) = any of scaffold104.136, scaffold293.72, scaffold52.138
Next: step 3

Step 3. isocitrate + NAD+ => 2-oxoglutarate + CO2 + NADH + H+
ISCIT + NAD+ -> 2OG + CO2 + NADH + H+
Location: mitochondrial matrix
Enzyme or catalyst: IDH (NAD) complex, isocitrate dehydrogenase (NAD+) activity (EC 1.1.1.41)
Where:
  2OG = 2-oxoglutarate(2-)
  IDH (NAD) complex = complex of Isocitrate dehydrogenase (NAD) regulatory subunit, Homologues of IDH (NAD) c (LOC_OS01G16900.1)
  Isocitrate dehydrogenase (NAD) regulatory subunit = any of Homologues of IDH (NAD) r1 (LOC_OS02G38200.1), scaffold140.30
  Homologues of IDH (NAD) r1 (LOC_OS02G38200.1) = any of scaffold139.115, scaffold194.74, scaffold17.394
  Homologues of IDH (NAD) c (LOC_OS01G16900.1) = any of scaffold54.190, scaffold109.275, scaffold259.14
Next: step 4

Step 4. 2-oxoglutarate + coA-SH + NAD+ => succinyl-CoA + CO2 + NADH + H+
2OG + CoA-SH + NAD+ -> SUCC-CoA + CO2 + NADH + H+
Location: mitochondrial matrix
Enzyme or catalyst: OGDH complex, obsolete oxoglutarate dehydrogenase (NAD+) activity (EC 1.2.1.105)
Where:
  SUCC-CoA = succinyl-CoA(5-)
  OGDH complex = complex of Homologues of 2-oxoglutarate dehydrogenase E1 component putative 2, Homologues of 2-oxoglutarate dehydrogenase E2 component putative, Homologues of LPDE3-1 (LOC_OS01G22520.1)
  Homologues of 2-oxoglutarate dehydrogenase E1 component putative 2 = any of scaffold225.142, scaffold60.150, scaffold9.625
  Homologues of 2-oxoglutarate dehydrogenase E2 component putative = any of scaffold21.15, scaffold81.108, scaffold100.134
  Homologues of LPDE3-1 (LOC_OS01G22520.1) = any of LPDE3-1 (LOC_OS01G22520.1) (scaffold36.445), LPDE3-1 (LOC_OS01G22520.1) (scaffold4.724), LPDE3-1 (LOC_OS01G22520.1) (scaffold125.99)
Next: step 5

Step 5. succinyl-CoA + ADP + orthophosphate => succinate + ATP + CoA-SH
SUCC-CoA + ADP + Pi -> SUCCA + ATP + CoA-SH
Location: mitochondrial matrix
Enzyme or catalyst: SCS dimer, succinate-CoA ligase (ADP-forming) activity (EC 6.2.1.5)
Where:
  SUCCA = succinate(2-)
  SCS dimer = complex of Homologues of SCS alpha (LOC_OS07G38970.1), Homologues of SCS beta (LOC_OS02G40830.1)
  Homologues of SCS alpha (LOC_OS07G38970.1) = any of scaffold2.667, scaffold67.573, scaffold96.429
  Homologues of SCS beta (LOC_OS02G40830.1) = any of scaffold162.111, scaffold17.192
Next: step 6

Step 6. succinate + ubiquinone => fumarate + ubiquinol
SUCCA [mitochondrial matrix] + CoQ [mitochondrial inner membrane] -> FUMA [mitochondrial matrix] + QH2 [mitochondrial inner membrane]
Enzyme or catalyst: SDH complex [mitochondrial inner membrane], succinate dehydrogenase (quinone) activity (EC 1.3.5.1)
Where:
  CoQ = coenzyme Q10
  FUMA = fumarate(2-)
  QH2 = ubiquinol
  SDH complex = complex of Homologues of SDH1 (LOC_OS07G04240.1), SDH2 subunits, Homologues of SDH3-1 (LOC_OS02G02940.1), scaffold31.144
  Homologues of SDH1 (LOC_OS07G04240.1) = any of scaffold331.98, scaffold260.63, scaffold20.242, scaffold260.57
  SDH2 subunits = any of Homologues of SDH2-1 (LOC_OS08G02640.1), Homologues of SDH2-3 (LOC_OS09G20440.1)
  Homologues of SDH2-1 (LOC_OS08G02640.1) = any of scaffold331.13, scaffold115.179, scaffold260.149
  Homologues of SDH2-3 (LOC_OS09G20440.1) = any of scaffold197.153, scaffold141.68
  Homologues of SDH3-1 (LOC_OS02G02940.1) = any of scaffold158.145, scaffold134.11, scaffold56.119
Next: step 7

Step 7. fumarate + H2O <=> malate
FUMA + H2O -> MAL
Location: mitochondrial matrix
Enzyme or catalyst: Homologues of FUM1 (LOC_Os03g21950.1), fumarate hydratase activity (EC 4.2.1.2)
Where:
  MAL = (S)-malate(2-)
  Homologues of FUM1 (LOC_Os03g21950.1) = any of scaffold74.315, scaffold18.501, scaffold22.507
Next: step 8, step 9

Step 8. malate + NAD+ <=> oxaloacetate + NADH + H+
MAL + NAD+ -> OA + NADH + H+
Location: mitochondrial matrix
Enzyme or catalyst: MDH, L-malate dehydrogenase (NAD+) activity (EC 1.1.1.37)
Where:
  MDH = any of Homologues of MDH1 (LOC_OS01G46070.1), Homologues of MDH2 (LOC_OS05G49880.1)
  Homologues of MDH1 (LOC_OS01G46070.1) = any of scaffold411.7, scaffold97.4, scaffold110.108, scaffold97.7
  Homologues of MDH2 (LOC_OS05G49880.1) = any of scaffold40.66, scaffold13.834, scaffold1.190
Next: step 1

Step 9. MAL [mitochondrial matrix]->PYR [mitochondrial matrix]
MAL + NAD+ -> PYR + NADH + H+ + CO2
Location: mitochondrial matrix
Enzyme or catalyst: Malate dehydrogenase (decarboxylating), malate dehydrogenase (decarboxylating) (NAD+) activity (EC 1.1.1.39)
Where:
  PYR = pyruvate
  Malate dehydrogenase (decarboxylating) = any of Homologues of Malate dehydrogenase (decarboxylating) (LOC_Os10g35960), Homologues of Malate dehydrogenase (decarboxylating) (LOC_Os07g31380)
  Homologues of Malate dehydrogenase (decarboxylating) (LOC_Os10g35960) = any of scaffold378.11, scaffold27.593, scaffold1.1069
  Homologues of Malate dehydrogenase (decarboxylating) (LOC_Os07g31380) = any of scaffold27.23, scaffold239.8, scaffold43.338

Participating genes (59): scaffold1.1069, scaffold1.190, scaffold1.635, scaffold100.134, scaffold104.136, scaffold109.275, scaffold110.108, scaffold115.179, scaffold125.99, scaffold129.58, scaffold13.834, scaffold134.11, scaffold139.115, scaffold140.30, scaffold141.68, scaffold158.145, scaffold162.111, scaffold17.192, scaffold17.394, scaffold18.501, scaffold194.74, scaffold197.153, scaffold2.1460, scaffold2.667, scaffold20.242, scaffold21.15, scaffold22.507, scaffold225.142, scaffold239.8, scaffold258.47, scaffold259.14, scaffold260.149, scaffold260.57, scaffold260.63, scaffold27.23, scaffold27.593, scaffold293.72, scaffold31.144, scaffold331.13, scaffold331.98, scaffold36.445, scaffold378.11, scaffold4.484, scaffold4.724, scaffold40.66, scaffold411.7, scaffold43.338, scaffold52.138, scaffold54.190, scaffold56.119, scaffold6.139, scaffold60.150, scaffold67.573, scaffold74.315, scaffold81.108, scaffold9.625, scaffold96.429, scaffold97.4, scaffold97.7

These steps make up the pathway: TCA cycle (plant)
Plant Reactome R-ECG-1119533; GO: tricarboxylic acid cycle (GO:0006099)

Part of: Generation of precursor metabolites and energy